A KEGG organism pathway
Organism: Hoylesella buccalis (Prokaryotes > Bacteria > Bacteroidota > Hoylesella)
Projected from a reference pathway through KEGG orthologs, so not all of it need apply to this organism.

Reaction sequence 1:
1. D-Fructose 6-phosphate <=> D-Mannose 6-phosphate. D-Mannose 6-phosphate <=> D-Fructose 6-phosphate (R00772, EC 5.3.1.8). Catalysed by mannose-6-phosphate isomerase: LK429_06380.
2. D-Mannose 6-phosphate <=> D-Mannose 1-phosphate (R01818, EC 5.4.2.8). Catalysed by phosphomannomutase: glmM (LK429_09110).
3. D-Mannose 1-phosphate <=> GDP-mannose. GTP + D-Mannose 1-phosphate <=> Diphosphate + GDP-mannose (R00885, EC 2.7.7.13). Catalysed by mannose-1-phosphate guanylyltransferase: LK429_03320, LK429_11615.

Reaction sequence 2:
1. UDP-glucose => UDP-glucuronate. UDP-glucose + H2O + 2 NAD+ <=> UDP-glucuronate + 2 NADH + 2 H+ (R00286, EC 1.1.1.22). Catalysed by UDPglucose 6-dehydrogenase: LK429_00690, LK429_00790.
2. UDP-glucuronate <=> UDP-D-galacturonate (R01385, EC 5.1.3.6). Catalysed by UDP-glucuronate 4-epimerase: LK429_00695.

Reaction sequence 3:
1. UDP-glucose <=> UDP-alpha-D-galactose (R00291, EC 5.1.3.2). Catalysed by UDP-glucose 4-epimerase: galE (LK429_00485).
2. UDP-alpha-D-galactose <=> UDP-alpha-D-galactofuranose (R00505, EC 5.4.99.9). Catalysed by UDP-galactopyranose mutase: glf (LK429_00775), glf (LK429_00815).

Reaction sequence 4 (genes listed for only part of it):
1. alpha-D-Glucose => alpha-D-Glucose 6-phosphate. ATP + alpha-D-Glucose <=> ADP + alpha-D-Glucose 6-phosphate (R01786, EC 2.7.1.2). Catalysed by glucokinase: LK429_05690, LK429_06825, LK429_10355.
2. alpha-D-Glucose 6-phosphate <=> D-Glucose 1-phosphate. D-Glucose 1-phosphate <=> alpha-D-Glucose 6-phosphate (R00959, EC 5.4.2.2). Catalysed by phosphoglucomutase: LK429_11760.
3. D-Glucose 1-phosphate <=> UDP-glucose. Reaction R00289. No gene is listed for this step.

Further reactions:
- UDP-N-acetyl-alpha-D-glucosamine => UDP-N-acetyl-3-(1-carboxyvinyl)-D-glucosamine. Phosphoenolpyruvate + UDP-N-acetyl-alpha-D-glucosamine <=> UDP-N-acetyl-3-(1-carboxyvinyl)-D-glucosamine + Orthophosphate (R00660, EC 2.5.1.7). Catalysed by UDP-N-acetylglucosamine 1-carboxyvinyltransferase: murA (LK429_03270).
- UDP-N-acetyl-3-(1-carboxyvinyl)-D-glucosamine => UDP-N-acetylmuramate. UDP-N-acetylmuramate + NAD+ <=> UDP-N-acetyl-3-(1-carboxyvinyl)-D-glucosamine + NADH + H+ (R03191, EC 1.3.1.98). Catalysed by UDP-N-acetylmuramate dehydrogenase: murB (LK429_09730).
- UDP-N-acetyl-3-(1-carboxyvinyl)-D-glucosamine => UDP-N-acetylmuramate. UDP-N-acetylmuramate + NADP+ <=> UDP-N-acetyl-3-(1-carboxyvinyl)-D-glucosamine + NADPH + H+ (R03192, EC 1.3.1.98). Catalysed by UDP-N-acetylmuramate dehydrogenase: murB.
- alpha-D-Galactose => alpha-D-Galactose 1-phosphate. ATP + alpha-D-Galactose <=> ADP + alpha-D-Galactose 1-phosphate (R01092, EC 2.7.1.6). Catalysed by galactokinase: galK (LK429_13305).
- D-Glucosamine 6-phosphate => D-Fructose 6-phosphate. D-Glucosamine 6-phosphate + H2O <=> D-Fructose 6-phosphate + Ammonia (R00765, EC 3.5.99.6). Catalysed by glucosamine-6-phosphate deaminase: LK429_11200, LK429_11205.
- UDP-N-acetyl-alpha-D-glucosamine <=> UDP-N-acetyl-D-mannosamine (R00420, EC 5.1.3.14). Catalysed by UDP-N-acetylglucosamine 2-epimerase (non-hydrolysing): LK429_09390.
- N-Acetyl-D-glucosamine <=> N-Acetyl-D-mannosamine (R01207, EC 5.1.3.8). Catalysed by N-acylglucosamine 2-epimerase: LK429_01080.
- Chitobiose => N-Acetyl-D-glucosamine. Chitobiose + H2O <=> 2 N-Acetyl-D-glucosamine (R00022, EC 3.2.1.52). Catalysed by hexosaminidase: LK429_01030, LK429_09525, LK429_11195.
- N-Acetylmuramic acid 6-phosphate <=> N-Acetyl-D-glucosamine 6-phosphate. (R)-Lactate + N-Acetyl-D-glucosamine 6-phosphate <=> N-Acetylmuramic acid 6-phosphate + H2O (R08555, EC 4.2.1.126). Catalysed by N-acetylmuramic acid 6-phosphate etherase: murQ (LK429_09960).
- alpha-D-Glucose 6-phosphate <=> beta-D-Fructose 6-phosphate (R02740, EC 5.3.1.9). Catalysed by glucose-6-phosphate isomerase: LK429_01895.
- alpha-D-Glucose 6-phosphate <=> D-Fructose 6-phosphate (R13199, EC 5.3.1.9). Catalysed by glucose-6-phosphate isomerase: LK429_01895.
- D-Glucose 1-phosphate => dTDP-glucose. dTTP + D-Glucose 1-phosphate <=> Diphosphate + dTDP-glucose (R02328, EC 2.7.7.24). Catalysed by glucose-1-phosphate thymidylyltransferase: rfbA (LK429_12045).
- UDP-L-arabinose <=> UDP-L-arabinofuranose (R09009, EC 5.4.99.9). Catalysed by UDP-galactopyranose mutase: glf.
- D-Fructose => D-Fructose 6-phosphate. ATP + D-Fructose <=> ADP + D-Fructose 6-phosphate (R00760, EC 2.7.1.4). Catalysed by fructokinase: LK429_03730, LK429_07305.

The pathway described above: Amino sugar and nucleotide sugar metabolism - Hoylesella buccalis
KEGG pathway pbuc00520
Class: Metabolism > Glycan biosynthesis and metabolism

Modules complete in this genome:
- UDP-GlcA/GalA biosynthesis, UDP-Glc => UDP-GlcA => UDP-GalA (M00999)
- UDP-Galf biosynthesis, UDP-Glc => UDP-Galf (M01004)
- GDP-Man biosynthesis, Fru-6P => GDP-Man (M01000)
